Thiamine diphosphate biosynthesis in Eudromia elegans

Class: Cofactor biosynthesis. Proteins placed by automatic annotation (unreviewed entries).

Sub-pathway: thiamine diphosphate from thiamine
Step 1 of 1. Genes: Tpk1 (EUDELE_R00750, A0A7K7UVT7)
  thiamine + UTP = thiamine diphosphate + UMP + H(+) [RHEA:79423]
